A KEGG organism pathway
Organism: Sandaracinobacteroides saxicola (Prokaryotes > Bacteria > Alphaproteobacteria > Sandaracinobacteroides)
Derived from the reference map by orthology, which does not show that the pathway is active here.

## Reaction sequence 1
1) 5-Phospho-alpha-D-ribose 1-diphosphate + L-Glutamine => 5-Phosphoribosylamine. 5-Phosphoribosylamine + Diphosphate + L-Glutamate <=> L-Glutamine + 5-Phospho-alpha-D-ribose 1-diphosphate + H2O (R01072, EC 2.4.2.14). Catalysed by amidophosphoribosyltransferase: H3309_07300.
2) 5-Phosphoribosylamine => 5'-Phosphoribosylglycinamide. ATP + 5-Phosphoribosylamine + Glycine <=> ADP + Orthophosphate + 5'-Phosphoribosylglycinamide (R04144, EC 6.3.4.13). Catalysed by phosphoribosylamine---glycine ligase: purD (H3309_03745).
3) 5'-Phosphoribosylglycinamide => 5'-Phosphoribosyl-N-formylglycinamide. 10-Formyltetrahydrofolate + 5'-Phosphoribosylglycinamide <=> Tetrahydrofolate + 5'-Phosphoribosyl-N-formylglycinamide (R04325, EC 2.1.2.2). Catalysed by phosphoribosylglycinamide formyltransferase 1: H3309_16735.
4) 5'-Phosphoribosyl-N-formylglycinamide => 2-(Formamido)-N1-(5'-phosphoribosyl)acetamidine. ATP + 5'-Phosphoribosyl-N-formylglycinamide + L-Glutamine + H2O <=> ADP + Orthophosphate + 2-(Formamido)-N1-(5'-phosphoribosyl)acetamidine + L-Glutamate (R04463, EC 6.3.5.3). Catalysed by phosphoribosylformylglycinamidine synthase subunit PurS: purS (H3309_04095); phosphoribosylformylglycinamidine synthase subunit PurQ / glutaminase: purQ (H3309_04100); phosphoribosylformylglycinamidine synthase subunit PurL: purL (H3309_16245).
5) 2-(Formamido)-N1-(5'-phosphoribosyl)acetamidine => Aminoimidazole ribotide. ATP + 2-(Formamido)-N1-(5'-phosphoribosyl)acetamidine <=> ADP + Orthophosphate + Aminoimidazole ribotide (R04208, EC 6.3.3.1). Catalysed by phosphoribosylformylglycinamidine cyclo-ligase: H3309_16740.
6) Aminoimidazole ribotide => 5-Carboxyamino-1-(5-phospho-D-ribosyl)imidazole. ATP + Aminoimidazole ribotide + HCO3- <=> ADP + Orthophosphate + 5-Carboxyamino-1-(5-phospho-D-ribosyl)imidazole (R07404, EC 6.3.4.18). Catalysed by 5-(carboxyamino)imidazole ribonucleotide synthase: H3309_11200.
7) 5-Carboxyamino-1-(5-phospho-D-ribosyl)imidazole <=> 1-(5-Phospho-D-ribosyl)-5-amino-4-imidazolecarboxylate (R07405, EC 5.4.99.18). Catalysed by 5-(carboxyamino)imidazole ribonucleotide mutase: purE (H3309_11205).
8) 1-(5-Phospho-D-ribosyl)-5-amino-4-imidazolecarboxylate <=> 1-(5'-Phosphoribosyl)-5-amino-4-(N-succinocarboxamide)-imidazole. ATP + 1-(5-Phospho-D-ribosyl)-5-amino-4-imidazolecarboxylate + L-Aspartate <=> ADP + Orthophosphate + 1-(5'-Phosphoribosyl)-5-amino-4-(N-succinocarboxamide)-imidazole (R04591, EC 6.3.2.6). Catalysed by phosphoribosylaminoimidazole-succinocarboxamide synthase: H3309_04085.
9) 1-(5'-Phosphoribosyl)-5-amino-4-(N-succinocarboxamide)-imidazole <=> 1-(5'-Phosphoribosyl)-5-amino-4-imidazolecarboxamide. 1-(5'-Phosphoribosyl)-5-amino-4-(N-succinocarboxamide)-imidazole <=> Fumarate + 1-(5'-Phosphoribosyl)-5-amino-4-imidazolecarboxamide (R04559, EC 4.3.2.2). Catalysed by adenylosuccinate lyase: H3309_16165.
10) 1-(5'-Phosphoribosyl)-5-amino-4-imidazolecarboxamide => 1-(5'-Phosphoribosyl)-5-formamido-4-imidazolecarboxamide. 10-Formyltetrahydrofolate + 1-(5'-Phosphoribosyl)-5-amino-4-imidazolecarboxamide <=> Tetrahydrofolate + 1-(5'-Phosphoribosyl)-5-formamido-4-imidazolecarboxamide (R04560, EC 2.1.2.3). Catalysed by phosphoribosylaminoimidazolecarboxamide formyltransferase / IMP cyclohydrolase: purH (H3309_16680).
11) 1-(5'-Phosphoribosyl)-5-formamido-4-imidazolecarboxamide <=> IMP. IMP + H2O <=> 1-(5'-Phosphoribosyl)-5-formamido-4-imidazolecarboxamide (R01127, EC 3.5.4.10). Catalysed by phosphoribosylaminoimidazolecarboxamide formyltransferase / IMP cyclohydrolase: purH.

## Reaction sequence 2
1) IMP => Xanthosine 5'-phosphate. IMP + NAD+ + H2O <=> Xanthosine 5'-phosphate + NADH + H+ (R01130, EC 1.1.1.205). Catalysed by IMP dehydrogenase: guaB (H3309_05060).
2) Xanthosine 5'-phosphate => GMP. ATP + Xanthosine 5'-phosphate + Ammonia <=> AMP + Diphosphate + GMP (R01230, EC 6.3.5.2). Catalysed by GMP synthase (glutamine-hydrolysing): guaA (H3309_01450). Alternatively: ATP + Xanthosine 5'-phosphate + L-Glutamine + H2O <=> AMP + Diphosphate + GMP + L-Glutamate (R01231, EC 6.3.5.2). Catalysed by GMP synthase (glutamine-hydrolysing): guaA.
3) GMP <=> GDP. ATP + GMP <=> ADP + GDP (R00332, EC 2.7.4.8). Catalysed by guanylate kinase: gmk (H3309_08535).
4) GDP <=> GTP. ATP + GDP <=> ADP + GTP (R00330, EC 2.7.4.6). Catalysed by nucleoside-diphosphate kinase: ndk (H3309_15870).

## Reaction sequence 3
1) IMP => N6-(1,2-Dicarboxyethyl)-AMP. GTP + IMP + L-Aspartate <=> GDP + Orthophosphate + N6-(1,2-Dicarboxyethyl)-AMP (R01135, EC 6.3.4.4). Catalysed by adenylosuccinate synthase: H3309_03795.
2) N6-(1,2-Dicarboxyethyl)-AMP => AMP. N6-(1,2-Dicarboxyethyl)-AMP <=> Fumarate + AMP (R01083, EC 4.3.2.2). Catalysed by adenylosuccinate lyase: H3309_16165.
3) AMP <=> ADP. ATP + AMP <=> 2 ADP (R00127, EC 2.7.4.3). Catalysed by adenylate kinase: H3309_01405.
4) ADP <=> ATP. ATP + NDP <=> ADP + Nucleoside triphosphate (R00331, EC 2.7.4.6). Catalysed by nucleoside-diphosphate kinase: ndk.

## Reaction sequence 4
1) ADP => dADP. dADP + Thioredoxin disulfide + H2O <=> Thioredoxin + ADP (R02017, EC 1.17.4.1). Catalysed by ribonucleoside-diphosphate reductase alpha chain: H3309_11575; ribonucleoside-diphosphate reductase beta chain: H3309_11560.
2) dADP <=> dATP. ATP + dADP <=> ADP + dATP (R01137, EC 2.7.4.6). Catalysed by nucleoside-diphosphate kinase: ndk.
3) New starting compound: GDP => dGDP. dGDP + Thioredoxin disulfide + H2O <=> GDP + Thioredoxin (R02019, EC 1.17.4.1). Catalysed by ribonucleoside-diphosphate reductase alpha chain: H3309_11575; ribonucleoside-diphosphate reductase beta chain: H3309_11560.
4) dGDP <=> dGTP. ATP + dGDP <=> ADP + dGTP (R01857, EC 2.7.4.6). Catalysed by nucleoside-diphosphate kinase: ndk.
5) New starting compound: CDP => dCDP. dCDP + Thioredoxin disulfide + H2O <=> Thioredoxin + CDP (R02024, EC 1.17.4.1). Catalysed by ribonucleoside-diphosphate reductase alpha chain: H3309_11575; ribonucleoside-diphosphate reductase beta chain: H3309_11560.
6) dCDP => dCTP. ATP + dCDP <=> ADP + dCTP (R02326, EC 2.7.4.6). Catalysed by nucleoside-diphosphate kinase: ndk.
7) New starting compound: UDP => dUDP. dUDP + Thioredoxin disulfide + H2O <=> Thioredoxin + UDP (R02018, EC 1.17.4.1). Catalysed by ribonucleoside-diphosphate reductase alpha chain: H3309_11575; ribonucleoside-diphosphate reductase beta chain: H3309_11560.
8) dUDP => dUTP. ATP + dUDP <=> ADP + dUTP (R02331, EC 2.7.4.6). Catalysed by nucleoside-diphosphate kinase: ndk.

## Reaction sequence 5 (genes listed for only part of it)
1) AMP => IMP. Reaction R00181. No gene is listed for this step.
2) IMP => Inosine. IMP + H2O <=> Inosine + Orthophosphate (R01126, EC 3.1.3.5). Catalysed by 5'/3'-nucleotidase: surE (H3309_14725).
3) From the substrate of step 1: AMP => Adenosine. AMP + H2O <=> Adenosine + Orthophosphate (R00183, EC 3.1.3.5). Catalysed by 5'/3'-nucleotidase: surE.
4) Adenosine => Inosine. Adenosine + H2O <=> Inosine + Ammonia (R01560, EC 3.5.4.4). Catalysed by purine-nucleoside/S-methyl-5'-thioadenosine phosphorylase / adenosine deaminase: pgeF (H3309_13565).
5) Inosine <=> Hypoxanthine. Inosine + Orthophosphate <=> Hypoxanthine + alpha-D-Ribose 1-phosphate (R01863, EC 2.4.2.1). Catalysed by purine-nucleoside/S-methyl-5'-thioadenosine phosphorylase / adenosine deaminase: pgeF.
6) Hypoxanthine => Xanthine. Reaction R01768 or R01769. No gene is listed for this step.
7) Xanthine => Urate. Reaction R02103 or R02107. No gene is listed for this step.

## Reaction sequence 6 (genes listed for only part of it)
1) GMP => Guanosine. GMP + H2O <=> Guanosine + Orthophosphate (R01227, EC 3.1.3.5). Catalysed by 5'/3'-nucleotidase: surE.
2) Guanosine <=> Guanine. Guanosine + Orthophosphate <=> Guanine + alpha-D-Ribose 1-phosphate (R02147, EC 2.4.2.1). Catalysed by purine-nucleoside/S-methyl-5'-thioadenosine phosphorylase / adenosine deaminase: pgeF.
3) Guanine => Xanthine. Reaction R01676. No gene is listed for this step.
4) Xanthine => Urate. Reaction R02103 or R02107. No gene is listed for this step.

## Further reactions
- D-Ribose 5-phosphate => 5-Phospho-alpha-D-ribose 1-diphosphate. ATP + D-Ribose 5-phosphate <=> AMP + 5-Phospho-alpha-D-ribose 1-diphosphate (R01049, EC 2.7.6.1). Catalysed by ribose-phosphate pyrophosphokinase: H3309_12505.
- 1-(5'-Phosphoribosyl)-5-amino-4-imidazolecarboxamide <=> 5-Amino-4-imidazolecarboxyamide. 1-(5'-Phosphoribosyl)-5-amino-4-imidazolecarboxamide + Diphosphate <=> 5-Amino-4-imidazolecarboxyamide + 5-Phospho-alpha-D-ribose 1-diphosphate (R04378, EC 2.4.2.7). Catalysed by adenine phosphoribosyltransferase: H3309_05150.
- AMP => Adenine. AMP + H2O <=> Adenine + D-Ribose 5-phosphate (R00182, EC 3.2.2.4). Catalysed by AMP nucleosidase: H3309_10100.
- dAMP <=> dADP. ATP + dAMP <=> ADP + dADP (R01547, EC 2.7.4.3). Catalysed by adenylate kinase: H3309_01405.
- dAMP <=> Deoxyadenosine. dAMP + H2O <=> Deoxyadenosine + Orthophosphate (R02088, EC 3.1.3.5). Catalysed by 5'/3'-nucleotidase: surE.
- AMP <=> Adenine. AMP + Diphosphate <=> Adenine + 5-Phospho-alpha-D-ribose 1-diphosphate (R00190, EC 2.4.2.7). Catalysed by adenine phosphoribosyltransferase: H3309_05150.
- Adenosine <=> Adenine. Adenosine + Orthophosphate <=> Adenine + alpha-D-Ribose 1-phosphate (R01561, EC 2.4.2.1). Catalysed by purine-nucleoside/S-methyl-5'-thioadenosine phosphorylase / adenosine deaminase: pgeF.
- Xanthosine 5'-phosphate => Xanthosine. Xanthosine 5'-phosphate + H2O <=> Xanthosine + Orthophosphate (R02719, EC 3.1.3.5). Catalysed by 5'/3'-nucleotidase: surE.
- ATP => AMP. ATP + H2O <=> AMP + Diphosphate (R00087, EC 3.6.1.9). Catalysed by nucleoside triphosphate diphosphatase: mazG (H3309_07540).
- ATP => 3',5'-Cyclic AMP. ATP <=> 3',5'-Cyclic AMP + Diphosphate (R00089, EC 4.6.1.1). Catalysed by adenylate cyclase: H3309_03515.
- 3',5'-Cyclic AMP => AMP. 3',5'-Cyclic AMP + H2O <=> AMP (R00191, EC 3.1.4.53). Catalysed by 3',5'-cyclic-AMP phosphodiesterase: H3309_07185.
- dGTP => dGMP. dGTP + H2O <=> dGMP + Diphosphate (R01855, EC 3.6.1.-). Catalysed by XTP/dITP diphosphohydrolase: H3309_14975.
- dGMP <=> Deoxyguanosine. dGMP + H2O <=> Deoxyguanosine + Orthophosphate (R01968, EC 3.1.3.5). Catalysed by 5'/3'-nucleotidase: surE.
- dGMP <=> dGDP. ATP + dGMP <=> ADP + dGDP (R02090, EC 2.7.4.8). Catalysed by guanylate kinase: gmk.
- N6-Succino-2-amino-2'-deoxyadenylate => dZMP. N6-Succino-2-amino-2'-deoxyadenylate <=> dZMP + Fumarate (R12851, EC 4.3.2.2). Catalysed by adenylosuccinate lyase: H3309_16165.
- dZMP => dZDP. dZMP + ATP <=> dZDP + ADP (R12852, EC 2.7.4.8). Catalysed by guanylate kinase: gmk.
- dZDP => dZTP. dZDP + ATP <=> dZTP + ADP (R12853, EC 2.7.4.6). Catalysed by nucleoside-diphosphate kinase: ndk.
- dGTP => Deoxyguanosine. dGTP + H2O <=> Deoxyguanosine + Triphosphate (R01856, EC 3.1.5.1). Catalysed by dGTPase: H3309_00610.
- GTP => GMP. GTP + H2O <=> GMP + Diphosphate (R00426, EC 3.6.1.9). Catalysed by nucleoside triphosphate diphosphatase: mazG.
- GTP => Guanosine 3'-diphosphate 5'-triphosphate. ATP + GTP <=> AMP + Guanosine 3'-diphosphate 5'-triphosphate (R00429, EC 2.7.6.5). Catalysed by GTP diphosphokinase / guanosine-3',5'-bis(diphosphate) 3'-diphosphatase: H3309_09805.
- Guanosine 3'-diphosphate 5'-triphosphate <=> Guanosine 3',5'-bis(diphosphate). Guanosine 3'-diphosphate 5'-triphosphate + H2O <=> Guanosine 3',5'-bis(diphosphate) + Orthophosphate (R03409, EC 3.6.1.11, 3.6.1.40). Catalysed by exopolyphosphatase / guanosine-5'-triphosphate,3'-diphosphate pyrophosphatase: H3309_11170, H3309_15565.
- Guanosine 3',5'-bis(diphosphate) <=> GDP. Guanosine 3',5'-bis(diphosphate) + H2O <=> GDP + Diphosphate (R00336, EC 3.1.7.2). Catalysed by GTP diphosphokinase / guanosine-3',5'-bis(diphosphate) 3'-diphosphatase: H3309_09805.
- GTP => 3',5'-Cyclic GMP. GTP <=> 3',5'-Cyclic GMP + Diphosphate (R00434, EC 4.6.1.1). Catalysed by adenylate cyclase: H3309_03515.
- IDP <=> ITP. ATP + IDP <=> ADP + ITP (R00722, EC 2.7.4.6). Catalysed by nucleoside-diphosphate kinase: ndk.
- ITP => IMP. ITP + H2O <=> IMP + Diphosphate (R00720, EC 3.6.1.66). Catalysed by XTP/dITP diphosphohydrolase: H3309_14975; nucleoside triphosphate diphosphatase: mazG.
- ADP-ribose => D-Ribose 5-phosphate. ADP-ribose + H2O <=> AMP + D-Ribose 5-phosphate (R01054, EC 3.6.1.13, 3.6.1.-). Catalysed by ADP-ribose diphosphatase: H3309_13795.
- XTP => Xanthosine 5'-phosphate. XTP + H2O <=> Xanthosine 5'-phosphate + Diphosphate (R02720, EC 3.6.1.66). Catalysed by XTP/dITP diphosphohydrolase: H3309_14975.
- dIDP <=> dITP. ATP + dIDP <=> ADP + dITP (R03530, EC 2.7.4.6). Catalysed by nucleoside-diphosphate kinase: ndk.
- dITP => 2'-Deoxyinosine 5'-phosphate. dITP + H2O <=> 2'-Deoxyinosine 5'-phosphate + Diphosphate (R03531, EC 3.6.1.66). Catalysed by XTP/dITP diphosphohydrolase: H3309_14975.
- 3'-AMP => Adenosine. 3'-AMP + H2O <=> Adenosine + Orthophosphate (R01562, EC 3.1.3.6). Catalysed by 5'/3'-nucleotidase: surE.
- Guanosine 3'-phosphate => Guanosine. Guanosine 3'-phosphate + H2O <=> Guanosine + Orthophosphate (R02148, EC 3.1.3.6). Catalysed by 5'/3'-nucleotidase: surE.
- Sulfate => Adenylyl sulfate. ATP + Sulfate <=> Diphosphate + Adenylyl sulfate (R00529, EC 2.7.7.4). Catalysed by bifunctional enzyme CysN/CysC: cysN (H3309_14400); sulfate adenylyltransferase subunit 2: cysD (H3309_14405).
- Adenylyl sulfate => 3'-Phosphoadenylyl sulfate. ATP + Adenylyl sulfate <=> ADP + 3'-Phosphoadenylyl sulfate (R00509, EC 2.7.1.25). Catalysed by bifunctional enzyme CysN/CysC: cysN.

This pathway is Purine metabolism - Sandaracinobacteroides saxicola.
KEGG pathway sand00230
Class: Metabolism > Nucleotide metabolism

## Modules complete in this genome
- De novo purine biosynthesis, PRPP + glutamine => IMP (M00048)
- Adenine ribonucleotide biosynthesis, IMP => ADP,ATP (M00049)
- Guanine ribonucleotide biosynthesis, IMP => GDP,GTP (M00050)
- Deoxyribonucleotide biosynthesis, ADP/GDP/CDP/UDP => dATP/dGTP/dCTP/dUTP (M00053)
- PRPP biosynthesis, ribose-5P => PRPP (M00005)
